Amino sugar and nucleotide sugar metabolism - Rathayibacter tanaceti
KEGG pathway rte00520
Organism: Rathayibacter tanaceti (Prokaryotes > Bacteria > Actinomycetota > Rathayibacter)
The steps and any description are KEGG's general ones. This genome's genes are matched to them by orthology.
Only part of this genome's gene assignments is listed here.
Class: Metabolism > Glycan biosynthesis and metabolism

UDP-MurNAc biosynthesis, Fru-6P => UDP-MurNAc (module M00995, complete in this genome):
1) D-Fructose 6-phosphate => D-Glucosamine 6-phosphate. L-Glutamine + D-Fructose 6-phosphate <=> L-Glutamate + D-Glucosamine 6-phosphate (R00768, EC 2.6.1.16). Catalysed by glutamine---fructose-6-phosphate transaminase (isomerizing): glmS (GSU10_11845).
2) D-Glucosamine 6-phosphate <=> alpha-D-Glucosamine 1-phosphate. Reaction R02060.
3) alpha-D-Glucosamine 1-phosphate => N-Acetyl-alpha-D-glucosamine 1-phosphate. Acetyl-CoA + alpha-D-Glucosamine 1-phosphate <=> CoA + N-Acetyl-alpha-D-glucosamine 1-phosphate (R05332, EC 2.3.1.157). Catalysed by bifunctional UDP-N-acetylglucosamine pyrophosphorylase / glucosamine-1-phosphate N-acetyltransferase: glmU (GSU10_04550).
4) N-Acetyl-alpha-D-glucosamine 1-phosphate => UDP-N-acetyl-alpha-D-glucosamine. UTP + N-Acetyl-alpha-D-glucosamine 1-phosphate <=> Diphosphate + UDP-N-acetyl-alpha-D-glucosamine (R00416, EC 2.7.7.23). Catalysed by bifunctional UDP-N-acetylglucosamine pyrophosphorylase / glucosamine-1-phosphate N-acetyltransferase: glmU.
5) UDP-N-acetyl-alpha-D-glucosamine => UDP-N-acetyl-3-(1-carboxyvinyl)-D-glucosamine. Phosphoenolpyruvate + UDP-N-acetyl-alpha-D-glucosamine <=> UDP-N-acetyl-3-(1-carboxyvinyl)-D-glucosamine + Orthophosphate (R00660, EC 2.5.1.7). Catalysed by UDP-N-acetylglucosamine 1-carboxyvinyltransferase: murA (GSU10_09135).
6) UDP-N-acetyl-3-(1-carboxyvinyl)-D-glucosamine => UDP-N-acetylmuramate. Reaction R03191 or R03192.

UDP-Glc biosynthesis, Glc => UDP-Glc (module M00549, complete in this genome):
1) alpha-D-Glucose => alpha-D-Glucose 6-phosphate. ATP + alpha-D-Glucose <=> ADP + alpha-D-Glucose 6-phosphate (R01786, EC 2.7.1.2). Catalysed by glucokinase: GSU10_06315.
2) alpha-D-Glucose 6-phosphate <=> D-Glucose 1-phosphate. Reaction R00959.
3) D-Glucose 1-phosphate <=> UDP-glucose. UTP + D-Glucose 1-phosphate <=> Diphosphate + UDP-glucose (R00289, EC 2.7.7.9). Catalysed by UTP--glucose-1-phosphate uridylyltransferase: galU (GSU10_10905).

UDP-Gal biosynthesis, Gal => UDP-Gal (module M00554, complete in this genome):
1) alpha-D-Galactose => alpha-D-Galactose 1-phosphate. ATP + alpha-D-Galactose <=> ADP + alpha-D-Galactose 1-phosphate (R01092, EC 2.7.1.6). Catalysed by galactokinase: galK (GSU10_11560).
2) alpha-D-Galactose 1-phosphate <=> UDP-alpha-D-galactose. UDP-glucose + alpha-D-Galactose 1-phosphate <=> D-Glucose 1-phosphate + UDP-alpha-D-galactose (R00955, EC 2.7.7.12). Catalysed by UDPglucose--hexose-1-phosphate uridylyltransferase: galT (GSU10_11555).

GDP-Man biosynthesis, Fru-6P => GDP-Man (module M01000, complete in this genome):
1) D-Fructose 6-phosphate <=> D-Mannose 6-phosphate. D-Mannose 6-phosphate <=> D-Fructose 6-phosphate (R00772, EC 5.3.1.8). Catalysed by mannose-6-phosphate isomerase: manA (GSU10_10405).
2) D-Mannose 6-phosphate <=> D-Mannose 1-phosphate. Reaction R01818.
3) D-Mannose 1-phosphate <=> GDP-mannose. GTP + D-Mannose 1-phosphate <=> Diphosphate + GDP-mannose (R00885, EC 2.7.7.13). Catalysed by mannose-1-phosphate guanylyltransferase: GSU10_10660.

Further reactions:
* UDP-glucose <=> UDP-alpha-D-galactose (R00291, EC 5.1.3.2). Catalysed by UDP-glucose 4-epimerase: galE (GSU10_10395).
* alpha-D-Glucose 6-phosphate <=> beta-D-Fructose 6-phosphate (R02740, EC 5.3.1.9). Catalysed by glucose-6-phosphate isomerase: GSU10_07185.
* alpha-D-Glucose 6-phosphate <=> D-Fructose 6-phosphate (R13199, EC 5.3.1.9). Catalysed by glucose-6-phosphate isomerase: GSU10_07185.
* D-Glucose 1-phosphate => dTDP-glucose. dTTP + D-Glucose 1-phosphate <=> Diphosphate + dTDP-glucose (R02328, EC 2.7.7.24). Catalysed by glucose-1-phosphate thymidylyltransferase: rfbA (GSU10_09585).

Modules complete in this genome:
* UDP-Glc biosynthesis, Glc => UDP-Glc (M00549)
* UDP-Gal biosynthesis, Gal => UDP-Gal (M00554)
* UDP-GlcNAc biosynthesis, prokaryotes, Fru-6P => UDP-GlcNAc (M00909)
* UDP-MurNAc biosynthesis, Fru-6P => UDP-MurNAc (M00995)
* GDP-Man biosynthesis, Fru-6P => GDP-Man (M01000)
